EMBL GEMs Fabibacter pacificus CGMCC 1 12402: 4 hydroxyphenylacetate catabolism
Organism: Fabibacter pacificus CGMCC 1 12402
5 reactions and 3 genes.
The model file names no subsystems; reactions are grouped by the subsystem or pathway that their identifiers have in BiGG, VMH, KEGG or MetaCyc, so a group may be only a fragment of its pathway.

reaction | equation | compartment | EC | gene rule | PMID
4HOXPACMOF: 4 hydroxyphenylacetate 3 monooxygenase FADH2 | FADH2 + O2 + 4-Hydroxyphenylacetate => FAD + H2O + 3-4-Dihydroxyphenylacetate | cytosol | 1.14.14.9 | - | -
DHPDO: 3 4 dihydroxyphenylacetate 2 3 dioxygenase | O2 + 3-4-Dihydroxyphenylacetate => H+ + 2-Hydroxy-5-carboxymethylmuconate-Semialdehyde | cytosol | 1.13.11.15 | - | -
CMCMSAD: 4 carboxy 2 hydroxymuconate 6 semialdehyde dehydrogenase | H2O + NAD+ + 2-Hydroxy-5-carboxymethylmuconate-Semialdehyde => 2 H+ + NADH + 5-Carboxymethyl-2-hydroxymuconate | cytosol | 1.2.1.60 | BMW98_RS06105 [WP_090257627_1] | -
CMHMI: 5 carboxymethyl 2 hydroxymuconate delta isomerase | 5-Carboxymethyl-2-hydroxymuconate => 5-Carboxy-2-oxohept-3-enedioate | cytosol | 5.3.3.10 | BMW98_RS07450 [WP_090257878_1] | -
OPTCCL: 5 carboxy 2 oxohept 3 enedioate decarboxylation | H+ + 5-Carboxy-2-oxohept-3-enedioate => CO2 + 2-Hydroxyhepta-2-4-dienedioate | cytosol | - | BMW98_RS09660 [WP_090258380_1] | -